Organism: Setaria italica
Source: MapMan bin assignment (PLAZA 5.0)

Genes assigned to this bin (1):
- Seita.1G272400

MapMan bin: Protein homeostasis > proteolysis > metallopeptidase activities > M48 families > zinc metalloprotease (STE24)
Identifier: 19.4.5.5.2
Parent bin: Protein homeostasis > proteolysis > metallopeptidase activities > M48 families
